Organism: Oryza meridionalis
Source: PlantRegMap
Method: promoter scan with the factor's binding motif, no further support

Genes with the motif in their promoter (495):
OMERI01G23430, OMERI12G15040, OMERI03G18630, OMERI06G26510, OMERI08G05900, OMERI03G21530, OMERI03G28520, OMERI06G03090, OMERI01G03530, OMERI07G01470, OMERI01G26920, OMERI06G14360, OMERI12G06460, OMERI12G07600, OMERI12G01320, OMERI01G02280, OMERI11G02670, NCRNA_486, OMERI03G08000, OMERI06G10800, OMERI02G04600, OMERI06G17710, OMERI02G35140, OMERI08G02160, OMERI06G25940,
OMERI12G05900, OMERI06G17230, OMERI01G17600, OMERI03G35350, OMERI06G22010, OMERI06G22220, OMERI02G01810, OMERI06G06510, OMERI10G02890, OMERI12G01820, OMERI09G12440, OMERI07G13190, OMERI05G18780, OMERI06G08450, OMERI05G12190, OMERI02G03300, OMERI01G13210, OMERI11G07940, OMERI05G00890, OMERI05G21790, OMERI06G12240, OMERI03G24660, NCRNA_875, OMERI02G23220, OMERI09G03630,
OMERI01G26820, OMERI10G13550, OMERI02G11400, OMERI03G03720, OMERI07G14660, OMERI11G06980, OMERI03G28620, OMERI03G05250, OMERI07G12850, OMERI06G16420, OMERI08G01010, OMERI06G26740, OMERI12G12040, OMERI10G14620, OMERI05G10120, NCRNA_929, TRNA_244, OMERI01G41560, NCRNA_516, OMERI08G07350, OMERI02G10650, OMERI04G10430, OMERI05G22240, TRNA_532, TRNA_229,
OMERI12G13560, OMERI01G20280, NCRNA_16, OMERI02G12700, OMERI01G16340, OMERI11G06850, OMERI03G23820, OMERI02G25830, OMERI08G08530, OMERI01G00140, OMERI06G08230, OMERI03G01760, OMERI04G08730, OMERI08G11110, OMERI01G01480, OMERI02G15520, OMERI08G15770, OMERI06G08490, OMERI02G32120, OMERI05G12160, NCRNA_1064, OMERI08G07580, OMERI01G17360, OMERI02G31880, OMERI01G30870,
OMERI03G10310, OMERI05G17990, OMERI12G01230, OMERI03G13170, OMERI06G17670, OMERI02G13710, OMERI12G01310, OMERI12G10740, OMERI03G32880, OMERI11G02860, OMERI11G17910, OMERI03G29380, OMERI03G26560, OMERI01G35570, OMERI10G00770, OMERI01G31170, OMERI06G00680, OMERI06G10920, OMERI11G10570, OMERI12G01330, OMERI03G04850, OMERI08G03100, OMERI07G07880, OMERI11G00940, OMERI09G04380,
OMERI01G04630, OMERI03G05600, OMERI02G06740, OMERI07G07170, OMERI02G27530, OMERI02G07540, OMERI01G08810, OMERI03G07180, OMERI10G04520, OMERI04G05760, OMERI01G33690, OMERI11G00830, OMERI03G09420, OMERI10G13780, OMERI09G03740, OMERI08G05130, OMERI02G22760, OMERI03G28370, TRNA_221, OMERI01G02120, OMERI07G10830, OMERI12G07530, OMERI03G12910, OMERI11G14240, OMERI01G40080,
TRNA_62, OMERI06G26900, OMERI01G16380, OMERI03G29500, OMERI08G09290, NCRNA_244, OMERI12G07910, OMERI05G01640, OMERI05G06600, OMERI03G22080, OMERI04G00890, OMERI01G18430, OMERI02G01980, OMERI02G14120, OMERI03G02280, OMERI02G22770, OMERI03G27400, OMERI01G15560, OMERI06G27720, OMERI06G06140, OMERI05G10230, OMERI12G13970, OMERI03G33530, OMERI02G03790, OMERI08G00380,
OMERI03G35290, OMERI04G14150, OMERI11G02770, OMERI01G38260, OMERI07G11590, OMERI06G16670, OMERI05G21080, OMERI06G20220, OMERI07G05070, OMERI06G19300, OMERI06G22210, OMERI06G01600, NCRNA_126, OMERI03G29740, OMERI10G05990, OMERI03G19700, OMERI12G01880, OMERI01G17590, OMERI04G00450, OMERI11G12050, OMERI07G16700, OMERI05G05630, OMERI02G22980, OMERI03G13940, OMERI11G14310,
NCRNA_507, OMERI03G08880, OMERI10G00430, OMERI12G07350, OMERI03G32550, OMERI01G07100, OMERI04G22460, OMERI11G15610, OMERI02G16800, OMERI02G12890, OMERI12G09080, OMERI02G00780, OMERI04G12840, OMERI02G17960, OMERI07G21600, OMERI02G25740, OMERI08G04840, OMERI04G21870, OMERI05G04450, OMERI07G12870, OMERI06G06060, OMERI10G06900, OMERI06G24690, OMERI04G15830, OMERI02G06640,
OMERI01G13090, OMERI06G06070, OMERI02G18780, OMERI04G21470, OMERI08G13250, OMERI09G00190, OMERI01G22090, OMERI03G01460, OMERI10G15230, OMERI05G09400, OMERI09G04810, OMERI04G00730, OMERI10G11130, OMERI03G31170, OMERI01G23280, OMERI07G14310, OMERI01G05310, OMERI01G20020, OMERI05G06720, OMERI11G02580, NCRNA_2037, OMERI03G20090, OMERI12G11610, NCRNA_1146, OMERI02G15080,
OMERI06G27260, OMERI02G04440, OMERI01G19860, OMERI07G21540, NCRNA_188, OMERI11G00300, OMERI07G13950, OMERI07G16710, NCRNA_204, OMERI01G34860, OMERI09G00010, OMERI04G00590, OMERI02G19300, OMERI05G20790, OMERI05G14770, OMERI09G14690, OMERI06G02900, TRNA_352, OMERI03G02970, OMERI04G13520, OMERI04G21340, OMERI03G16030, OMERI10G11810, OMERI09G00560, NCRNA_295,
NCRNA_191, OMERI02G30690, OMERI03G03490, OMERI02G08430, OMERI02G21050, OMERI01G22570, OMERI01G05900, OMERI12G04250, OMERI04G06280, OMERI02G29700, OMERI07G03330, OMERI11G00930, OMERI09G00310, OMERI04G03340, OMERI11G13200, OMERI03G07470, OMERI10G07060, OMERI11G12260, OMERI03G18540, OMERI01G32380, OMERI06G25570, OMERI08G13650, OMERI01G36750, OMERI12G13480, OMERI03G15560,
OMERI05G18490, NCRNA_1995, OMERI01G35980, OMERI08G01450, OMERI06G15870, OMERI06G19740, OMERI01G21180, OMERI03G25480, OMERI01G01590, OMERI02G07640, OMERI02G25490, OMERI01G05330, OMERI06G15370, OMERI08G12840, OMERI06G05340, OMERI01G11770, OMERI03G34870, OMERI06G25730, OMERI06G27710, OMERI09G08060, OMERI10G03500, OMERI01G09250, OMERI05G00150, OMERI04G09070, OMERI12G09860,
OMERI12G12110, NCRNA_1366, OMERI11G04880, OMERI05G23750, OMERI07G16590, OMERI09G03650, OMERI09G06990, OMERI05G16820, OMERI02G19310, OMERI05G07370, OMERI02G08670, OMERI05G04630, OMERI05G16900, OMERI02G36250, OMERI08G10790, OMERI12G04690, OMERI03G16500, OMERI03G01120, OMERI08G17130, OMERI12G11620, OMERI06G11780, OMERI05G04310, OMERI04G08950, OMERI04G05560, OMERI08G04360,
OMERI01G02070, OMERI10G05970, OMERI05G09250, OMERI11G02260, OMERI03G15640, OMERI01G27240, OMERI03G16420, OMERI01G03160, OMERI08G17270, OMERI09G06470, OMERI06G21400, OMERI04G06300, OMERI03G37650, OMERI01G02160, OMERI08G13290, OMERI01G10750, NCRNA_667, OMERI06G08590, OMERI04G25540, OMERI06G09640, NCRNA_657, OMERI06G17820, OMERI08G13910, OMERI02G24750, OMERI03G36300,
TRNA_130, OMERI08G16230, OMERI07G12460, OMERI08G10110, OMERI11G05750, OMERI01G32130, OMERI05G12150, OMERI07G10200, OMERI08G00200, OMERI06G12460, OMERI02G32000, OMERI07G01040, NCRNA_6902, OMERI11G14570, OMERI04G07510, OMERI03G26690, OMERI12G05020, OMERI05G11990, OMERI05G10430, OMERI01G40520, OMERI02G13090, OMERI01G32780, OMERI01G12560, OMERI02G14190, OMERI03G30870,
TRNA_268, OMERI05G06060, OMERI12G11400, OMERI09G05750, OMERI06G02780, OMERI07G14920, OMERI03G14750, OMERI02G24220, OMERI05G07640, OMERI07G14840, OMERI04G11450, OMERI07G17850, TRNA_67, OMERI01G22880, OMERI01G33010, OMERI11G08650, OMERI11G16500, OMERI06G21210, OMERI06G14490, OMERI04G16950, OMERI05G09230, OMERI01G07120, OMERI08G04390, OMERI01G34920, OMERI08G12400,
OMERI04G16260, OMERI02G28710, OMERI03G20320, OMERI01G24850, NCRNA_1950, OMERI07G03420, OMERI01G18970, OMERI02G04620, OMERI07G01730, OMERI03G09730, OMERI07G00830, NCRNA_125, OMERI01G27120, OMERI05G12610, OMERI02G09250, OMERI01G01950, OMERI02G14960, OMERI06G17930, OMERI04G04550, OMERI01G41080, OMERI03G19650, OMERI02G04880, OMERI01G13080, OMERI03G29050, OMERI01G13690,
OMERI11G00410, OMERI09G10430, OMERI06G14250, OMERI09G13210, OMERI06G16050, OMERI04G18340, OMERI05G18500, OMERI07G03280, OMERI04G25430, OMERI03G30450, OMERI03G05580, OMERI03G29620, OMERI01G17610, OMERI05G12400, OMERI06G23700, OMERI04G25360, OMERI04G17310, OMERI07G02070, OMERI02G11600, OMERI10G14880, OMERI09G09990, OMERI05G17410, NCRNA_2055, OMERI11G13000, OMERI02G02900,
OMERI02G29650, OMERI12G09360, OMERI06G08000, TRNA_539, OMERI03G30230, OMERI05G22800, OMERI10G11040, NCRNA_1913, OMERI06G26560, NCRNA_7017, OMERI06G07150, OMERI06G23840, NCRNA_787, OMERI12G04430, OMERI02G06410, OMERI01G18010, OMERI06G15850, OMERI06G11880, OMERI08G16700, OMERI06G24560

Regulon: OMERI03G06190 targets
